N(7)-methylguanine-tRNA biosynthesis in Succinivibrio dextrinosolvens DSM 3072

Class: tRNA modification. Proteins placed by automatic annotation (unreviewed entries).

Member: tRNA (guanine(46)-N(7))-methyltransferase (EC 2.1.1.33). Genes: trmB (SAMN02745213_01472, A0A1T4VG66)
  guanosine(46) in tRNA + S-adenosyl-L-methionine = N(7)-methylguanosine(46) in tRNA + S-adenosyl-L-homocysteine [RHEA:42708]
